EMBL GEMs Desulfococcus multivorans DSM 2059: Amino Acid Metabolism
Organism: Desulfococcus multivorans DSM 2059
12 reactions and 12 genes.
The model file names no subsystems; reactions are grouped by the subsystem or pathway that their identifiers have in BiGG, VMH, KEGG or MetaCyc, so a group may be only a fragment of its pathway.

reaction | equation | compartment | EC | gene rule | PMID
L-alanine dehydrogenase | L-Alanine + H2O + NAD+ => H+ + NADH + Ammonium + Pyruvate | cytosol | 1.4.1.1 | WP_020876311.1 | -
Citramalate synthase | Acetyl-CoA + H2O + Pyruvate => CoA + H+ + Citramalate | cytosol | - | WP_020875161.1 | -
Citramalate dehydratase | Citramalate <=> H2O + Citraconate | cytosol | - | - | -
3-methylmalate hydratase | H2O + Citraconate <=> D-erythro-3-Methylmalate | cytosol | 4.2.1.35 | - | -
3-methylmalate dehydrogenase | NAD+ + D-erythro-3-Methylmalate => H+ + NADH + 2-methyl-3-oxosuccinate | cytosol | 1.1.1 | WP_020876663.1 | -
2-methyl-3-oxosuccinate decarboxylation | H+ + 2-methyl-3-oxosuccinate => 2-Oxobutanoate + CO2 | cytosol | 4.1.1.3 | none (spontaneous) | -
LL-diaminopimelate aminotransferase | LL-2,6-Diaminoheptanedioate + 2-Oxoglutarate => L-Glutamate + H+ + H2O + 2,3,4,5-Tetrahydrodipicolinate | cytosol | 2.6.1.83 | WP_020876497.1 | -
Ornithine transacetylase | N2-Acetyl-L-ornithine + L-Glutamate <=> N-Acetyl-L-glutamate + Ornithine | cytosol | 2.3.1.35 | WP_020876386.1 or WP_020877105.1 | -
Phenylacetate-CoA ligase (hydroxyphenylacetate) | ATP + CoA + 4-Hydroxyphenylacetate => AMP + Diphosphate + 4 Hydroxyphenylacetyl CoA C29H42N7O18P3S | cytosol | 6.2.1.- | WP_020875110.1 or WP_020875117.1 or WP_020877037.1 | -
Phenylacetate-CoA ligase (indoleacetate) | ATP + CoA + Indole 3 acetate => AMP + Diphosphate + S-2-(indol-3-yl)acetyl-CoA | cytosol | - | WP_020875110.1 or WP_020875117.1 or WP_020877037.1 | -
Pyridoxal-5-phosphate synthase | Glyceraldehyde 3-phosphate + L-Glutamine + Alpha-D-Ribose 5-phosphate => L-Glutamate + H+ + 3 H2O + Phosphate + Pyridoxal 5'-phosphate | cytosol | - | WP_020876645.1 and WP_040414996.1 | -
PUTA3 | L-Glutamate 5-semialdehyde + H2O + NAD+ => L-Glutamate + 2 H+ + NADH | cytosol | 1.2.1.88 | WP_020875640.1 | -

Genes: WP_020876663.1, WP_020876311.1, WP_020875161.1, WP_020876497.1, WP_020876386.1, WP_020877105.1, WP_020875110.1, WP_020875117.1, WP_020877037.1, WP_020876645.1, WP_040414996.1, WP_020875640.1